Organism: Callorhinus ursinus. Proteins placed by automatic annotation (unreviewed entries).

Member: sulfate adenylyltransferase (EC 2.7.7.4); adenylyl-sulfate kinase (EC 2.7.1.25). Genes: PAPSS1 (A0A3Q7P6L1)
  sulfate + ATP + H(+) = adenosine 5'-phosphosulfate + diphosphate [RHEA:18133]
  adenosine 5'-phosphosulfate + ATP = 3'-phosphoadenylyl sulfate + ADP + H(+) [RHEA:24152]
Member: adenylyl-sulfate kinase (EC 2.7.1.25); sulfate adenylyltransferase (EC 2.7.7.4). Genes: PAPSS1 (A0A3Q7PH23)
  adenosine 5'-phosphosulfate + ATP = 3'-phosphoadenylyl sulfate + ADP + H(+) [RHEA:24152]
  sulfate + ATP + H(+) = adenosine 5'-phosphosulfate + diphosphate [RHEA:18133]
Other members. Genes: PAPSS2 (A0A3Q7MIG2)

Pathway: sulfate assimilation (sulfur metabolism) in Callorhinus ursinus.
